Organism: Setaria italica
Source: MapMan bin assignment (PLAZA 5.0)

Genes assigned to this bin (47):
Seita.1G196700, Seita.1G289200, Seita.1G357800, Seita.1G357900, Seita.2G039300, Seita.2G039700, Seita.2G039800, Seita.2G231500, Seita.2G231600, Seita.2G231800, Seita.3G070700, Seita.3G093900, Seita.3G094000, Seita.3G158900, Seita.3G290100, Seita.3G297700, Seita.3G394400, Seita.4G077800, Seita.4G077900, Seita.4G078000, Seita.4G078100, Seita.4G078200, Seita.4G078300, Seita.4G078400, Seita.4G149100,
Seita.4G223300, Seita.5G003800, Seita.5G064400, Seita.5G070200, Seita.5G070300, Seita.5G070400, Seita.5G070500, Seita.5G070700, Seita.5G070800, Seita.5G071100, Seita.5G169400, Seita.5G169500, Seita.5G409800, Seita.6G128600, Seita.7G109800, Seita.7G110100, Seita.7G110200, Seita.7G147400, Seita.8G076400, Seita.8G180100, Seita.9G322700, Seita.9G579100

MapMan bin: Enzyme classification > EC_1 oxidoreductases > EC_1.3 oxidoreductase acting on CH-CH group of donor
Identifier: 50.1.3
Parent bin: Enzyme classification > EC_1 oxidoreductases
